L-lysine biosynthesis via DAP pathway in Lentibacillus persicus

Class: Amino-acid biosynthesis. Proteins placed by automatic annotation (unreviewed entries).

Sub-pathway: (S)-tetrahydrodipicolinate from L-aspartate
Step 1 of 4: aspartate kinase (EC 2.7.2.4). Genes: SAMN05216238_10277 (A0A1I1T699), SAMN05216238_104112 (A0A1I1V9F4)
  L-aspartate + ATP = 4-phospho-L-aspartate + ADP [RHEA:23776]
Step 2 of 4: aspartate-semialdehyde dehydrogenase (EC 1.2.1.11). Genes: asd (SAMN05216238_104113, A0A1I1V975)
  L-aspartate 4-semialdehyde + phosphate + NADP(+) = 4-phospho-L-aspartate + NADPH + H(+) [RHEA:24284]
Step 3 of 4: 4-hydroxy-tetrahydrodipicolinate synthase (EC 4.3.3.7). Genes: dapA (SAMN05216238_10349, A0A1I1U699), dapA (SAMN05216238_104111, A0A1I1V9E9)
  L-aspartate 4-semialdehyde + pyruvate = (2S,4S)-4-hydroxy-2,3,4,5-tetrahydrodipicolinate + H2O + H(+) [RHEA:34171]
Step 4 of 4: 4-hydroxy-tetrahydrodipicolinate reductase (EC 1.17.1.8). Genes: dapB (SAMN05216238_11729, A0A1I2AQR9)
  (S)-2,3,4,5-tetrahydrodipicolinate + NAD(+) + H2O = (2S,4S)-4-hydroxy-2,3,4,5-tetrahydrodipicolinate + NADH + H(+) [RHEA:35323]
  (S)-2,3,4,5-tetrahydrodipicolinate + NADP(+) + H2O = (2S,4S)-4-hydroxy-2,3,4,5-tetrahydrodipicolinate + NADPH + H(+) [RHEA:35331]

Sub-pathway: DL-2,6-diaminopimelate from (S)-tetrahydrodipicolinate
Step 1 of 1: diaminopimelate dehydrogenase (EC 1.4.1.16). Genes: SAMN05216238_107227 (A0A1I1XDP2)
  meso-2,6-diaminopimelate + NADP(+) + H2O = (S)-2-amino-6-oxoheptanedioate + NH4(+) + NADPH + H(+) [RHEA:13561]

Sub-pathway: L-lysine from DL-2,6-diaminopimelate
Step 1 of 1: diaminopimelate decarboxylase (EC 4.1.1.20). Genes: lysA (SAMN05216238_10235, A0A1I1SYD8)
  meso-2,6-diaminopimelate + H(+) = L-lysine + CO2 [RHEA:15101]

Sub-pathway: LL-2,6-diaminopimelate from (S)-tetrahydrodipicolinate (succinylase route)
Step 3 of 3: succinyl-diaminopimelate desuccinylase (EC 3.5.1.18). Genes: SAMN05216238_105111 (A0A1I1VZ87)
  N-succinyl-(2S,6S)-2,6-diaminopimelate + H2O = (2S,6S)-2,6-diaminopimelate + succinate [RHEA:22608]
